Organism: Pseudidiomarina taiwanensis. Proteins placed by automatic annotation (unreviewed entries).

Member: cytochrome-c oxidase (EC 7.1.1.9). Genes: ctaD (CWI83_06455, A0A432ZL04), ccoN (CWI83_02365, A0A432ZNE0)
  4 Fe(II)-[cytochrome c] + O2 + 8 H(+)(in) = 4 Fe(III)-[cytochrome c] + 2 H2O + 4 H(+)(out) [RHEA:11436]
Other members. Genes: ccoP (CWI83_02380, A0A432ZNA3)

Pathway: oxidative phosphorylation (energy metabolism) in Pseudidiomarina taiwanensis.
